Protein ubiquitination in Trichophyton tonsurans CBS 112818

Class: Protein modification. Proteins placed by automatic annotation (unreviewed entries).

Other members. Genes: TESG_00267 (F2RMZ6), TESG_00662 (F2RP50), TESG_01382 (F2RRE1), TESG_01533 (F2RRU5), TESG_02920 (F2RVU0), TESG_03042 (F2RW67), TESG_03464 (F2RXG7), TESG_03807 (F2RYG0), TESG_04090 (F2RZA8), TESG_04943 (F2S1T6), TESG_05062 (F2S261), TESG_05306 (F2S2V7), TESG_05249 (F2S309), TESG_05850 (F2S4H8), TESG_06555 (F2S6T7)
